# C5-Branched dibasic acid metabolism - Agrobacterium larrymoorei
KEGG pathway alf00660
Organism: Agrobacterium larrymoorei (Prokaryotes > Bacteria > Alphaproteobacteria > Agrobacterium)
Genes are placed on KEGG's reference pathway by orthology. The organism may not use every step.
Class: Metabolism > Carbohydrate metabolism

[Isoleucine biosynthesis, pyruvate => 2-oxobutanoate (module M00535, partly present)]
1. Pyruvate => (R)-2-Methylmalate. Reaction R07399. No gene is listed for this step.
2. (R)-2-Methylmalate <=> 2-Methylmaleate. (R)-2-Methylmalate <=> 2-Methylmaleate + H2O (R03896, EC 4.2.1.35). Catalysed by 3-isopropylmalate/(R)-2-methylmalate dehydratase large subunit: leuC (CFBP5473_01915); 3-isopropylmalate/(R)-2-methylmalate dehydratase small subunit: leuD (CFBP5473_01650).
3. 2-Methylmaleate <=> D-erythro-3-Methylmalate. 2-Methylmaleate + H2O <=> D-erythro-3-Methylmalate (R03898, EC 4.2.1.35). Catalysed by 3-isopropylmalate/(R)-2-methylmalate dehydratase large subunit: leuC; 3-isopropylmalate/(R)-2-methylmalate dehydratase small subunit: leuD.
4. D-erythro-3-Methylmalate <=> 2-Oxobutanoate. 2-Oxobutanoate + CO2 + NADH + H+ <=> D-erythro-3-Methylmalate + NAD+ (R00994, EC 1.1.1.85). Catalysed by 3-isopropylmalate dehydrogenase: leuB (CFBP5473_01655).

[Further reactions]
* Pyruvate => Parapyruvate. Parapyruvate <=> 2 Pyruvate (R00008, EC 4.1.3.17). Catalysed by 4-hydroxy-4-methyl-2-oxoglutarate aldolase: CFBP5473_21710, ligK (CFBP5473_15985).
* Pyruvate => (S)-2-Acetolactate. (S)-2-Acetolactate + CO2 <=> 2 Pyruvate (R00226, EC 2.2.1.6). Catalysed by acetolactate synthase I/II/III large subunit: CFBP5473_05360, CFBP5473_05885; acetolactate synthase I/III small subunit: ilvN (CFBP5473_05890).
* Itaconate <=> Itaconyl-CoA. ATP + Itaconate + CoA <=> ADP + Orthophosphate + Itaconyl-CoA (R02404, EC 6.2.1.5). Catalysed by succinyl-CoA synthetase alpha subunit: sucD (CFBP5473_02220); succinyl-CoA synthetase beta subunit: sucC (CFBP5473_02215).
